Pyridoxal 5'-phosphate salvage in Mycobacterium bourgelatii

Class: Cofactor metabolism. Proteins placed by automatic annotation (unreviewed entries).

Sub-pathway: pyridoxal 5'-phosphate from pyridoxine 5'-phosphate
Step 1 of 1: pyridoxal 5'-phosphate synthase (EC 1.4.3.5). Genes: pdxH (MBOU_47540, A0A7I9YVT7)
  pyridoxine 5'-phosphate + O2 = pyridoxal 5'-phosphate + H2O2 [RHEA:15149]
  pyridoxamine 5'-phosphate + O2 + H2O = pyridoxal 5'-phosphate + H2O2 + NH4(+) [RHEA:15817]
